ROS detoxification in Lelliottia amnigena
Subsystem of Lelliottia_amnigena_S20_bc20_testmultiplegenomes (TheMEMOLab/SalmonMicrobialGenomeAtlas_SMGA), a genome-scale metabolic model of Lelliottia amnigena. It holds 3 reactions and 11 genes.

1. Superoxide Dismutase, EC 1.15.1.1
   2 proton + 2 superoxide → Hydrogen peroxide + O2  (cytosol)
   Genes: Lelliottia_amnigena_S20_bc20__testmultiplegenomes.RAST.CDS.4147 or (Lelliottia_amnigena_S20_bc20__testmultiplegenomes.RAST.CDS.6801 or Lelliottia_amnigena_S20_bc20__testmultiplegenomes.RAST.CDS.6800) or (Lelliottia_amnigena_S20_bc20__testmultiplegenomes.RAST.CDS.6818 or Lelliottia_amnigena_S20_bc20__testmultiplegenomes.RAST.CDS.6819)

2. hydrogen peroxide reductase (thioredoxin), EC 1.11.1.15, 1.11.1.16
   Hydrogen peroxide + Reduced thioredoxin → 2 Water + Oxidized thioredoxin  (cytosol)
   Genes: Lelliottia_amnigena_S20_bc20__testmultiplegenomes.RAST.CDS.944

3. Hydrogen-Peroxide:Hydrogen-Peroxide Oxidoreductase Ec:1.11.1.6
   2 Hydrogen peroxide → 2 Water + O2  (cytosol)
   Genes: Lelliottia_amnigena_S20_bc20__testmultiplegenomes.RAST.CDS.4104 or (Lelliottia_amnigena_S20_bc20__testmultiplegenomes.RAST.CDS.7039 or Lelliottia_amnigena_S20_bc20__testmultiplegenomes.RAST.CDS.7036 or Lelliottia_amnigena_S20_bc20__testmultiplegenomes.RAST.CDS.7038 or Lelliottia_amnigena_S20_bc20__testmultiplegenomes.RAST.CDS.7037)